Organism: Marchantia polymorpha
Source: MapMan bin assignment (MapMan store resource 538)

Genes assigned to this bin (2):
- mapoly0050s0087
- mapoly0031s0147

MapMan bin: Cell division > plastid division > thylakoid organisation > regulatory protein (EMB1303)
Identifier: 13.5.3.8
Parent bin: Cell division > plastid division > thylakoid organisation
